Pathway: O-Antigen nucleotide sugar biosynthesis - Campylobacter upsaliensis
KEGG pathway cux00541
Organism: Campylobacter upsaliensis (Prokaryotes > Bacteria > Campylobacterota > Campylobacter)
The steps and any description are KEGG's general ones. This genome's genes are matched to them by orthology.
Class: Metabolism > Glycan biosynthesis and metabolism

CMP-Pse5Ac7Ac biosynthesis, UDP-GlcNAc => CMP-Pse5Ac7Ac (module M01007, complete in this genome):
Step 1: UDP-N-acetyl-alpha-D-glucosamine => UDP-2-acetamido-2,6-dideoxy-beta-L-arabino-hexos-4-ulose. UDP-N-acetyl-alpha-D-glucosamine <=> UDP-2-acetamido-2,6-dideoxy-beta-L-arabino-hexos-4-ulose + H2O (R09697, EC 4.2.1.115). Catalysed by UDP-N-acetylglucosamine 4,6-dehydratase: pseB (CUP3940_1332).
Step 2: UDP-2-acetamido-2,6-dideoxy-beta-L-arabino-hexos-4-ulose => UDP-4-amino-4,6-dideoxy-N-acetyl-beta-L-altrosamine. UDP-4-amino-4,6-dideoxy-N-acetyl-beta-L-altrosamine + 2-Oxoglutarate <=> UDP-2-acetamido-2,6-dideoxy-beta-L-arabino-hexos-4-ulose + L-Glutamate (R09825, EC 2.6.1.92). Catalysed by UDP-4-amino-4,6-dideoxy-L-N-acetyl-beta-L-altrosamine transaminase: pseC (CUP3940_1333).
Step 3: UDP-4-amino-4,6-dideoxy-N-acetyl-beta-L-altrosamine => UDP-2,4-bis(acetamido)-2,4,6-trideoxy-beta-L-altropyranose. UDP-4-amino-4,6-dideoxy-N-acetyl-beta-L-altrosamine + Acetyl-CoA <=> UDP-2,4-bis(acetamido)-2,4,6-trideoxy-beta-L-altropyranose + CoA (R09842, EC 2.3.1.202). Catalysed by UDP-4-amino-4,6-dideoxy-N-acetyl-beta-L-altrosamine N-acetyltransferase: pseH (CUP3940_0286).
Step 4: UDP-2,4-bis(acetamido)-2,4,6-trideoxy-beta-L-altropyranose => 2,4-Bis(acetamido)-2,4,6-trideoxy-beta-L-altropyranose. UDP-2,4-bis(acetamido)-2,4,6-trideoxy-beta-L-altropyranose + H2O <=> 2,4-Bis(acetamido)-2,4,6-trideoxy-beta-L-altropyranose + UDP (R09834, EC 3.6.1.57). Catalysed by UDP-2,4-diacetamido-2,4,6-trideoxy-beta-L-altropyranose hydrolase: pseG (CUP3940_0287).
Step 5: 2,4-Bis(acetamido)-2,4,6-trideoxy-beta-L-altropyranose => Pseudaminic acid. 2,4-Bis(acetamido)-2,4,6-trideoxy-beta-L-altropyranose + Phosphoenolpyruvate + H2O <=> Pseudaminic acid + Orthophosphate (R09841, EC 2.5.1.97). Catalysed by pseudaminic acid synthase: pseI (CUP3940_1257).
Step 6: Pseudaminic acid => CMP-pseudaminic acid. Pseudaminic acid + CTP <=> CMP-pseudaminic acid + Diphosphate (R09843, EC 2.7.7.81). Catalysed by pseudaminic acid cytidylyltransferase: pseF (CUP3940_0288).

ADP-LDmanHep biosynthesis, sedoheptulose-7P => ADP-LDmanHep (module M00064, complete in this genome):
Step 1: Sedoheptulose 7-phosphate <=> D-glycero-beta-D-manno-Heptose 7-phosphate (R05645, EC 5.3.1.28). Catalysed by D-sedoheptulose 7-phosphate isomerase: CUP3940_1432.
Step 2: D-glycero-beta-D-manno-Heptose 7-phosphate => D-glycero-beta-D-manno-Heptose 1,7-bisphosphate. ATP + D-glycero-beta-D-manno-Heptose 7-phosphate <=> ADP + D-glycero-beta-D-manno-Heptose 1,7-bisphosphate (R05646, EC 2.7.1.167). Catalysed by D-beta-D-heptose 7-phosphate kinase / D-beta-D-heptose 1-phosphate adenosyltransferase: waaE (CUP3940_1072).
Step 3: D-glycero-beta-D-manno-Heptose 1,7-bisphosphate => D-glycero-beta-D-manno-Heptose 1-phosphate. D-glycero-beta-D-manno-Heptose 1,7-bisphosphate + H2O <=> D-glycero-beta-D-manno-Heptose 1-phosphate + Orthophosphate (R05647, EC 3.1.3.82). Catalysed by D-glycero-D-manno-heptose 1,7-bisphosphate phosphatase: gmhB (CUP3940_1070).
Step 4: D-glycero-beta-D-manno-Heptose 1-phosphate => ADP-D-glycero-beta-D-manno-heptose. ATP + D-glycero-beta-D-manno-Heptose 1-phosphate <=> Diphosphate + ADP-D-glycero-beta-D-manno-heptose (R05644, EC 2.7.7.70). Catalysed by D-beta-D-heptose 7-phosphate kinase / D-beta-D-heptose 1-phosphate adenosyltransferase: waaE.
Step 5: ADP-D-glycero-beta-D-manno-heptose <=> ADP-L-glycero-beta-D-manno-heptose (R05176, EC 5.1.3.20). Catalysed by ADP-L-glycero-D-manno-heptose 6-epimerase: waaD (CUP3940_1071).

CMP-KDO biosynthesis, ribulose-5P => CMP-KDO (module M00063, complete in this genome):
Step 1: D-Ribulose 5-phosphate <=> D-Arabinose 5-phosphate. D-Arabinose 5-phosphate <=> D-Ribulose 5-phosphate (R01530, EC 5.3.1.13). Catalysed by arabinose-5-phosphate isomerase: kpsF (CUP3940_0661).
Step 2: D-Arabinose 5-phosphate => 3-Deoxy-D-manno-octulosonate 8-phosphate. 3-Deoxy-D-manno-octulosonate 8-phosphate + Orthophosphate <=> Phosphoenolpyruvate + D-Arabinose 5-phosphate + H2O (R03254, EC 2.5.1.55). Catalysed by 2-dehydro-3-deoxyphosphooctonate aldolase (KDO 8-P synthase): kdsA (CUP3940_0172).
Step 3: 3-Deoxy-D-manno-octulosonate 8-phosphate => 3-Deoxy-D-manno-octulosonate. 3-Deoxy-D-manno-octulosonate 8-phosphate + H2O <=> 3-Deoxy-D-manno-octulosonate + Orthophosphate (R03350, EC 3.1.3.45). Catalysed by 3-deoxy-D-manno-octulosonate 8-phosphate phosphatase (KDO 8-P phosphatase): kdsC (CUP3940_0836).
Step 4: 3-Deoxy-D-manno-octulosonate => CMP-3-deoxy-D-manno-octulosonate. CTP + 3-Deoxy-D-manno-octulosonate <=> Diphosphate + CMP-3-deoxy-D-manno-octulosonate (R03351, EC 2.7.7.38). Catalysed by 3-deoxy-manno-octulosonate cytidylyltransferase (CMP-KDO synthetase): kdsB (CUP3940_0495), CUP3940_1460.

GDP-DDmanHep biosynthesis, sedoheptulose-7P => GDP-DDmanHep (module M01028, complete in this genome):
Step 1: Sedoheptulose 7-phosphate <=> D-glycero-alpha-D-manno-Heptose 7-phosphate (R09769, EC 5.3.1.28). Catalysed by D-sedoheptulose 7-phosphate isomerase: CUP3940_1432.
Step 2: D-glycero-alpha-D-manno-Heptose 7-phosphate => D-glycero-alpha-D-manno-Heptose 1,7-bisphosphate. D-glycero-alpha-D-manno-Heptose 7-phosphate + ATP <=> D-glycero-alpha-D-manno-Heptose 1,7-bisphosphate + ADP (R09770, EC 2.7.1.168). Catalysed by D-glycero-alpha-D-manno-heptose-7-phosphate kinase: CUP3940_1433.
Step 3: D-glycero-alpha-D-manno-Heptose 1,7-bisphosphate => D-glycero-alpha-D-manno-Heptose 1-phosphate. D-glycero-alpha-D-manno-Heptose 1,7-bisphosphate + H2O <=> D-glycero-alpha-D-manno-Heptose 1-phosphate + Orthophosphate (R09771, EC 3.1.3.83). Catalysed by D-glycero-D-manno-heptose 1,7-bisphosphate phosphatase: gmhB.
Step 4: D-glycero-alpha-D-manno-Heptose 1-phosphate => GDP-D-glycero-alpha-D-manno-heptose. D-glycero-alpha-D-manno-Heptose 1-phosphate + GTP <=> GDP-D-glycero-alpha-D-manno-heptose + Diphosphate (R09772, EC 2.7.7.71). Catalysed by D-glycero-alpha-D-manno-heptose 1-phosphate guanylyltransferase: CUP3940_1431.

UDP-BacNAc4NAc biosynthesis, UDP-GlcNAc => UDP-BacNAc4NAc (module M01010, complete in this genome):
Step 1: UDP-N-acetyl-alpha-D-glucosamine => UDP-2-acetamido-4-dehydro-2,6-dideoxyglucose. UDP-N-acetyl-alpha-D-glucosamine <=> UDP-2-acetamido-4-dehydro-2,6-dideoxyglucose + H2O (R10266, EC 4.2.1.135). Catalysed by UDP-N-acetylglucosamine 4,6-dehydratase: pglF (CUP3940_1112).
Step 2: UDP-2-acetamido-4-dehydro-2,6-dideoxyglucose => UDP-2-acetamido-4-amino-2,4,6-trideoxy-alpha-D-glucose. UDP-2-acetamido-4-amino-2,4,6-trideoxy-alpha-D-glucose + 2-Oxoglutarate <=> UDP-2-acetamido-4-dehydro-2,6-dideoxyglucose + L-Glutamate (R04529, EC 2.6.1.34). Catalysed by UDP-N-acetylbacillosamine transaminase: pglE (CUP3940_1113).
Step 3: UDP-2-acetamido-4-amino-2,4,6-trideoxy-alpha-D-glucose => UDP-N,N'-diacetylbacillosamine. UDP-2-acetamido-4-amino-2,4,6-trideoxy-alpha-D-glucose + Acetyl-CoA <=> UDP-N,N'-diacetylbacillosamine + CoA (R10099, EC 2.3.1.203). Catalysed by UDP-N-acetylbacillosamine N-acetyltransferase: pglD (CUP3940_1134).

CMP-Leg5Ac7Ac biosynthesis, UDP-BacNAc4NAc => CMP-Leg5Ac7Ac (module M01011, complete in this genome):
Step 1: UDP-N,N'-diacetylbacillosamine => 2,4-Diacetamido-2,4,6-trideoxy-D-mannopyranose. UDP-N,N'-diacetylbacillosamine + H2O <=> UDP + 2,4-Diacetamido-2,4,6-trideoxy-D-mannopyranose (R10187, EC 3.2.1.184). Catalysed by GDP/UDP-N,N'-diacetylbacillosamine 2-epimerase (hydrolysing): legG (CUP3940_0185).
Step 2: 2,4-Diacetamido-2,4,6-trideoxy-D-mannopyranose => N,N'-Diacetyllegionaminate. 2,4-Diacetamido-2,4,6-trideoxy-D-mannopyranose + Phosphoenolpyruvate + H2O <=> N,N'-Diacetyllegionaminate + Orthophosphate (R10304, EC 2.5.1.101). Catalysed by N,N'-diacetyllegionaminate synthase: legI (CUP3940_0184).
Step 3: N,N'-Diacetyllegionaminate => CMP-N,N'-diacetyllegionaminate. CTP + N,N'-Diacetyllegionaminate <=> CMP-N,N'-diacetyllegionaminate + Diphosphate (R10182, EC 2.7.7.82). Catalysed by CMP-N,N'-diacetyllegionaminic acid synthase: legF (CUP3940_0188).

CMP-Neu5Ac biosynthesis, bacteria, UDP-GlcNAc => CMP-Neu5Ac (module M00922, partly present):
Step 1: UDP-N-acetyl-alpha-D-glucosamine => N-Acetyl-D-mannosamine. UDP-N-acetyl-alpha-D-glucosamine + H2O <=> N-Acetyl-D-mannosamine + UDP (R00414, EC 3.2.1.183). Catalysed by UDP-N-acetylglucosamine 2-epimerase (hydrolysing): neuC (CUP3940_0881).
Step 2: N-Acetyl-D-mannosamine => N-Acetylneuraminate. N-Acetylneuraminate + Orthophosphate <=> N-Acetyl-D-mannosamine + Phosphoenolpyruvate + H2O (R01804, EC 2.5.1.56). Catalysed by N-acetylneuraminate synthase: neuB (CUP3940_0880).
Step 3: N-Acetylneuraminate <=> CMP-N-acetylneuraminate. Reaction R01117. No gene is listed for this step.

GDP-D-Rha biosynthesis, GDP-Man => GDP-D-Rha (module M01018, partly present):
Step 1: GDP-mannose => GDP-4-dehydro-6-deoxy-D-mannose. Reaction R00888. No gene is listed for this step.
Step 2: GDP-4-dehydro-6-deoxy-D-mannose => GDP-6-deoxy-D-mannose. GDP-6-deoxy-D-mannose + NAD+ <=> GDP-4-dehydro-6-deoxy-D-mannose + NADH + H+ (R03397, EC 1.1.1.281). Catalysed by GDP-4-dehydro-6-deoxy-D-mannose reductase: CUP3940_1436. Alternatively: GDP-6-deoxy-D-mannose + NADP+ <=> GDP-4-dehydro-6-deoxy-D-mannose + NADPH + H+ (R03399, EC 1.1.1.281). Catalysed by GDP-4-dehydro-6-deoxy-D-mannose reductase: CUP3940_1436.

Further reactions:
  N-Acetyl-D-mannosamine 6-phosphate <=> N-Acetylneuraminate 9-phosphate. N-Acetylneuraminate 9-phosphate + Orthophosphate <=> N-Acetyl-D-mannosamine 6-phosphate + Phosphoenolpyruvate + H2O (R04435, EC 2.5.1.56). Catalysed by N-acetylneuraminate synthase: neuB.
  dTDP-4-oxo-6-deoxy-D-glucose <=> dTDP-4-dehydro-beta-L-rhamnose (R06514, EC 5.1.3.13). Catalysed by dTDP-4-dehydrorhamnose 3,5-epimerase: CUP3940_1442, CUP3940_1446.
  GDP-4-dehydro-6-deoxy-D-mannose => GDP-4-dehydro-3,6-dideoxy-alpha-D-mannose. GDP-4-dehydro-6-deoxy-D-mannose + L-Glutamate <=> GDP-4-dehydro-3,6-dideoxy-alpha-D-mannose + 2-Oxoglutarate + Ammonia (R11409, EC 4.2.1.168). Catalysed by GDP-4-dehydro-6-deoxy-alpha-D-mannose 3-dehydratase: CUP3940_1447.
  GDP-4-dehydro-6-deoxy-D-mannose => GDP-L-fucose. GDP-L-fucose + NADP+ <=> GDP-4-dehydro-6-deoxy-D-mannose + NADPH + H+ (R05692, EC 1.1.1.271). Catalysed by GDP-L-fucose synthase: CUP3940_1441, CUP3940_1443, CUP3940_1444.
  D-Glucose 1-phosphate <=> UDP-glucose. UTP + D-Glucose 1-phosphate <=> Diphosphate + UDP-glucose (R00289, EC 2.7.7.9). Catalysed by UTP--glucose-1-phosphate uridylyltransferase: galU (CUP3940_0022).
  N-Acetyl-alpha-D-glucosamine 1-phosphate => UDP-N-acetyl-alpha-D-glucosamine. UTP + N-Acetyl-alpha-D-glucosamine 1-phosphate <=> Diphosphate + UDP-N-acetyl-alpha-D-glucosamine (R00416, EC 2.7.7.23). Catalysed by bifunctional UDP-N-acetylglucosamine pyrophosphorylase / glucosamine-1-phosphate N-acetyltransferase: glmU (CUP3940_0764).

Modules complete in this genome:
  CMP-KDO biosynthesis, ribulose-5P => CMP-KDO (M00063)
  ADP-LDmanHep biosynthesis, sedoheptulose-7P => ADP-LDmanHep (M00064)
  GDP-DDmanHep biosynthesis, sedoheptulose-7P => GDP-DDmanHep (M01028)
  CMP-Pse5Ac7Ac biosynthesis, UDP-GlcNAc => CMP-Pse5Ac7Ac (M01007)
  UDP-BacNAc4NAc biosynthesis, UDP-GlcNAc => UDP-BacNAc4NAc (M01010)
  CMP-Leg5Ac7Ac biosynthesis, UDP-BacNAc4NAc => CMP-Leg5Ac7Ac (M01011)
